Organism: Scytonema hofmannii PCC 7110. Proteins placed by automatic annotation (unreviewed entries).

Member: glycine hydroxymethyltransferase (EC 2.1.2.1). Genes: glyA (WA1_28565, A0A139X5F3)
  (6R)-5,10-methylene-5,6,7,8-tetrahydrofolate + glycine + H2O = (6S)-5,6,7,8-tetrahydrofolate + L-serine [RHEA:15481]
Member: methylenetetrahydrofolate reductase (NADH) (EC 1.5.1.54); methylenetetrahydrofolate reductase [NAD(P)H] (EC 1.5.1.20). Genes: WA1_47275 (A0A139WXR2), WA1_01135 (A0A139XGH5)
  (6S)-5-methyl-5,6,7,8-tetrahydrofolate + NAD(+) = (6R)-5,10-methylene-5,6,7,8-tetrahydrofolate + NADH + H(+) [RHEA:19821]
Member: methenyltetrahydrofolate cyclohydrolase (EC 3.5.4.9); methylenetetrahydrofolate dehydrogenase (NADP(+)) (EC 1.5.1.5). Genes: folD (WA1_08895, A0A139WSF3)
  (6R)-5,10-methenyltetrahydrofolate + H2O = (6R)-10-formyltetrahydrofolate + H(+) [RHEA:23700]
  (6R)-5,10-methylene-5,6,7,8-tetrahydrofolate + NADP(+) = (6R)-5,10-methenyltetrahydrofolate + NADPH [RHEA:22812]

Pathway: tetrahydrofolate interconversion (one-carbon metabolism) in Scytonema hofmannii PCC 7110.
